Pathway: Biosynthesis of various plant secondary metabolites - Entomospira nematocerorum
KEGG pathway enem00999
Organism: Entomospira nematocerorum (Prokaryotes > Bacteria > Spirochaetota > Entomospira)
Projected from a reference pathway through KEGG orthologs, so not all of it need apply to this organism.
Only part of this genome's gene assignments is listed here.
Class: Metabolism > Biosynthesis of other secondary metabolites

Reactions:
L-Methionine => S-Adenosyl-L-methionine. Orthophosphate + Diphosphate + S-Adenosyl-L-methionine <=> ATP + L-Methionine + H2O (R00177, EC 2.5.1.6). Catalysed by S-adenosylmethionine synthetase: metK (PVA44_05690).
